A KEGG organism pathway
Organism: Candidatus Tremblaya princeps PCVAL (Prokaryotes > Bacteria > Betaproteobacteria > Tremblayella)
The steps and any description are KEGG's general ones. This genome's genes are matched to them by orthology.
Only part of this genome's gene assignments is listed here.

Reactions
* Oxaloacetate <=> (S)-Malate. (S)-Malate + NAD+ <=> Oxaloacetate + NADH + H+ (R00342, EC 1.1.1.37). Catalysed by malate dehydrogenase: mdh (TCP_136).
* Acetyl-CoA => alpha-Isopropylmalate. alpha-Isopropylmalate + CoA <=> Acetyl-CoA + 3-Methyl-2-oxobutanoic acid + H2O (R01213, EC 2.3.3.13). Catalysed by 2-isopropylmalate synthase: leuA (TCP_028).

The pathway described above: Pyruvate metabolism - Candidatus Tremblaya princeps PCVAL
KEGG pathway tpq00620
Class: Metabolism > Carbohydrate metabolism
